AGORA2 Enterococcus faecalis ERR2221228: Pentose and glucuronate interconversions
Organism: Enterococcus faecalis ERR2221228
6 reactions and 7 genes.

1. L-arabinitol:NADP oxidoreductase (ABTOXy), EC 1.1.1.21
   L-arabinitol + NADP+ ⇌ L-arabinose + H+ + NADPH  (cytosol)
   Genes: ERR2221228.contigs.RAST.CDS.1512 or ERR2221228.contigs.RAST.CDS.653

2. D-mannonate hydrolyase (MNNH), EC 4.2.1.8
   D-Mannonate → 2-Dehydro-3-deoxy-D-gluconate + H2O  (cytosol)
   Genes: ERR2221228.contigs.RAST.CDS.1279

3. 2-dehydro-3-deoxygluconokinase (DDGLK), EC 2.7.1.178, 2.7.1.45
   2-Dehydro-3-deoxy-D-gluconate + ATP → 2-Dehydro-3-deoxy-D-gluconate 6-phosphate + ADP + H+  (cytosol)
   Genes: ERR2221228.contigs.RAST.CDS.1667

4. L-ribulose-phosphate 4-epimerase (RBP4E), EC 5.1.3.4
   L-Ribulose 5-phosphate ⇌ D-xylulose 5-phosphate(2-)  (cytosol)
   Genes: ERR2221228.contigs.RAST.CDS.1518

5. Rhamnulokinase (RMK2), EC 2.7.1.5
   ATP + L-xylulose ⇌ ADP + H+ + L-Xylulose 1-phosphate  (cytosol)
   Genes: ERR2221228.contigs.RAST.CDS.1659

6. xylose isomerase (XYLI1), EC 5.3.1.5
   aldehydo-D-xylose ⇌ D-xylulose  (cytosol)
   Genes: ERR2221228.contigs.RAST.CDS.161